Organism: Aestuariispira insulae. Proteins placed by automatic annotation (unreviewed entries).

Member: 6-carboxytetrahydropterin synthase (EC 4.1.2.50). Genes: DFP90_107106 (A0A3D9HGH6)
  7,8-dihydroneopterin 3'-triphosphate + H2O = 6-carboxy-5,6,7,8-tetrahydropterin + triphosphate + acetaldehyde + 2 H(+) [RHEA:27966]
Member: 7-carboxy-7-deazaguanine synthase (EC 4.3.99.3). Genes: queE (DFP90_107107, A0A3D9HGK5)
  6-carboxy-5,6,7,8-tetrahydropterin + H(+) = 7-carboxy-7-carbaguanine + NH4(+) [RHEA:27974]
Member: 7-cyano-7-deazaguanine synthase (EC 6.3.4.20). Genes: queC (DFP90_107105, A0A3D9HH68)
  7-carboxy-7-carbaguanine + NH4(+) + 2 ATP = 7-cyano-7-carbaguanine + 2 AMP + 2 diphosphate + 2 H(+) [RHEA:27982]

Pathway: 7-cyano-7-deazaguanine biosynthesis (purine metabolism) in Aestuariispira insulae.
